Organism: Chryseobacterium taichungense. Proteins placed by automatic annotation (unreviewed entries).

Member: D-alanine--D-alanine ligase (EC 6.3.2.4). Genes: ddl (SAMN05421856_1152, A0A1H8DNK1)
  2 D-alanine + ATP = D-alanyl-D-alanine + ADP + phosphate + H(+) [RHEA:11224]
Member: UDP-N-acetylmuramate dehydrogenase (EC 1.3.1.98). Genes: murB (SAMN05421856_101358, A0A1H7VZN1)
  UDP-N-acetyl-alpha-D-muramate + NADP(+) = UDP-N-acetyl-3-O-(1-carboxyvinyl)-alpha-D-glucosamine + NADPH + H(+) [RHEA:12248]
Member: glutamate racemase (EC 5.1.1.3). Genes: murI (SAMN05421856_1057, A0A1H8A080)
  L-glutamate = D-glutamate [RHEA:12813]
Member: UDP-N-acetylmuramoyl-L-alanine--D-glutamate ligase (EC 6.3.2.9). Genes: murD (SAMN05421856_11112, A0A1H8CYM6)
  UDP-N-acetyl-alpha-D-muramoyl-L-alanine + D-glutamate + ATP = UDP-N-acetyl-alpha-D-muramoyl-L-alanyl-D-glutamate + ADP + phosphate + H(+) [RHEA:16429]
Member: UDP-N-acetylglucosamine 1-carboxyvinyltransferase (EC 2.5.1.7). Genes: murA (SAMN05421856_101352, A0A1H7VY72)
  phosphoenolpyruvate + UDP-N-acetyl-alpha-D-glucosamine = UDP-N-acetyl-3-O-(1-carboxyvinyl)-alpha-D-glucosamine + phosphate [RHEA:18681]
Member: UDP-N-acetylmuramate--L-alanine ligase (EC 6.3.2.8). Genes: murC (SAMN05421856_1118, A0A1H8CYF1)
  UDP-N-acetyl-alpha-D-muramate + L-alanine + ATP = UDP-N-acetyl-alpha-D-muramoyl-L-alanine + ADP + phosphate + H(+) [RHEA:23372]
Member: UDP-N-acetylmuramoyl-L-alanyl-D-glutamate--2,6-diaminopimelate ligase (EC 6.3.2.13). Genes: murE (SAMN05421856_11114, A0A1H8CYE8)
  UDP-N-acetyl-alpha-D-muramoyl-L-alanyl-D-glutamate + meso-2,6-diaminopimelate + ATP = UDP-N-acetyl-alpha-D-muramoyl-L-alanyl-gamma-D-glutamyl-meso-2,6-diaminopimelate + ADP + phosphate + H(+) [RHEA:23676]
Member: peptidoglycan glycosyltransferase (EC 2.4.99.28). Genes: mtgA (SAMN05421856_10973, A0A1H8CGF4)
  [GlcNAc-(1->4)-Mur2Ac(oyl-L-Ala-gamma-D-Glu-L-Lys-D-Ala-D-Ala)](n)-di-trans,octa-cis-undecaprenyl diphosphate + beta-D-GlcNAc-(1->4)-Mur2Ac(oyl-L-Ala-gamma-D-Glu-L-Lys-D-Ala-D-Ala)-di-trans,octa-cis-undecaprenyl diphosphate = [GlcNAc-(1->4)-Mur2Ac(oyl-L-Ala-gamma-D-Glu-L-Lys-D-Ala-D-Ala)](n+1)-di-trans,octa-cis-undecaprenyl diphosphate + di-trans,octa-cis-undecaprenyl diphosphate + H(+) [RHEA:23708]
Member: UDP-N-acetylmuramoyl-tripeptide--D-alanyl-D-alanine ligase (EC 6.3.2.10). Genes: murF (SAMN05421856_11231, A0A1H8D7Z9)
  D-alanyl-D-alanine + UDP-N-acetyl-alpha-D-muramoyl-L-alanyl-gamma-D-glutamyl-meso-2,6-diaminopimelate + ATP = UDP-N-acetyl-alpha-D-muramoyl-L-alanyl-gamma-D-glutamyl-meso-2,6-diaminopimeloyl-D-alanyl-D-alanine + ADP + phosphate + H(+) [RHEA:28374]
Member: phospho-N-acetylmuramoyl-pentapeptide-transferase (EC 2.7.8.13). Genes: mraY (SAMN05421856_11113, A0A1H8D0N0)
  UDP-N-acetyl-alpha-D-muramoyl-L-alanyl-gamma-D-glutamyl-meso-2,6-diaminopimeloyl-D-alanyl-D-alanine + di-trans,octa-cis-undecaprenyl phosphate = di-trans,octa-cis-undecaprenyl diphospho-N-acetyl-alpha-D-muramoyl-L-alanyl-D-glutamyl-meso-2,6-diaminopimeloyl-D-alanyl-D-alanine + UMP [RHEA:28386]
Member: undecaprenyldiphospho-muramoylpentapeptide beta-N-acetylglucosaminyltransferase (EC 2.4.1.227). Genes: murG (SAMN05421856_11110, A0A1H8CXW8)
  di-trans,octa-cis-undecaprenyl diphospho-N-acetyl-alpha-D-muramoyl-L-alanyl-D-glutamyl-meso-2,6-diaminopimeloyl-D-alanyl-D-alanine + UDP-N-acetyl-alpha-D-glucosamine = di-trans,octa-cis-undecaprenyl diphospho-[N-acetyl-alpha-D-glucosaminyl-(1->4)]-N-acetyl-alpha-D-muramoyl-L-alanyl-D-glutamyl-meso-2,6-diaminopimeloyl-D-alanyl-D-alanine + UDP + H(+) [RHEA:31227]
Other members. Genes: SAMN05421856_103229 (A0A1H7YEJ6)

Pathway: peptidoglycan biosynthesis (cell wall biogenesis) in Chryseobacterium taichungense.
